Calcium signaling pathway - Mastomys coucha (southern multimammate mouse)
KEGG pathway mcoc04020
Organism: Mastomys coucha (southern multimammate mouse) (Eukaryotes > Animals > Mammals > Rodents)
Projected from a reference pathway through KEGG orthologs, so not all of it need apply to this organism.
Class: Environmental Information Processing > Signal transduction

Ca2+ that enters the cell from the outside is a principal source of signal Ca2+. Entry of Ca2+ is driven by the presence of a large electrochemical gradient across the plasma membrane. Cells use this external source of signal Ca2+ by activating various entry channels with widely different properties. The voltage-operated channels (VOCs) are found in excitable cells and generate the rapid Ca2+ fluxes that control fast cellular processes. There are many other Ca2+-entry channels, such as the receptor-operated channels (ROCs), for example the NMDA (N-methyl-D-aspartate) receptors (NMDARs) that respond to glutamate. There also are second-messenger-operated channels (SMOCs) and store-operated channels (SOCs). The other principal source of Ca2+ for signalling is the internal stores that are located primarily in the endoplasmic/sarcoplasmic reticulum (ER/SR), in which inositol-1,4,5-trisphosphate receptors (IP3Rs) or ryanodine receptors (RYRs) regulate the release of Ca2+. The principal activator of these channels is Ca2+ itself and this process of Ca2+-induced Ca2+ release is central to the mechanism of Ca2+ signalling. Various second messengers or modulators also control the release of Ca2+. IP3, which is generated by pathways using different isoforms of phospholipase C (PLCbeta, delta, epsilon, gamma and zeta), regulates the IP3Rs. Cyclic ADP-ribose (cADPR) releases Ca2+ via RYRs. Nicotinic acid adenine dinucleotide phosphate (NAADP) may activate a distinct Ca2+ release mechanism on separate acidic Ca2+ stores. Ca2+ release via the NAADP-sensitive mechanism may also feedback onto either RYRs or IP3Rs. cADPR and NAADP are generated by CD38. This enzyme might be sensitive to the cellular metabolism, as ATP and NADH inhibit it. The influx of Ca2+ from the environment or release from internal stores causes a very rapid and dramatic increase in cytoplasmic calcium concentration, which has been widely exploited for signal transduction. Some proteins, such as troponin C (TnC) involved in muscle contraction, directly bind to and sense Ca2+. However, in other cases Ca2+ is sensed through intermediate calcium sensors such as calmodulin (CALM).

## Interactions and regulation (reference wiring, genes placed by orthology)
Key: -> activation, -| inhibition, => induced expression, =| repressed expression, --- binding, -+- dissociation, ..> indirect effect, -/- lost interaction, ... state change.
Slc8a3/Slc8a1/Slc8a2 is linked to Sodium cation and Calcium cation (relation type not given)
Calcium cation is linked to Plcd1/Plcd3/Plcd4 and Mcu (relation type not given)
Plcd1/Plcd3/Plcd4 is linked to Itpr1/Itpr2/Itpr3 via D-myo-Inositol 1,4,5-trisphosphate
Plcd1/Plcd3/Plcd4 is linked to Prkca/Prkcb/Prkcg via Diacylglycerol
Itpr1/Itpr2/Itpr3 is linked to Calcium cation (relation type not given)
Prkca/Prkcb/Prkcg is linked to Calcium cation (relation type not given)
Chrm1 group (Chrm1, Chrm3, Chrm5, Adrb1, Adrb2, Adrb3, Drd1, Hrh2, Htr4, Htr5a, Htr6, Htr7, Adora2a, Adora2b, Drd5, 116070006 [HTR5]) -> Gnal/116091495 [GNAS]/116091496 [GNAS]
Gnal/116091495 [GNAS]/116091496 [GNAS] -> Adcy1 group (Adcy1, Adcy2, Adcy3, Adcy4, Adcy7, Adcy8, Adcy9)
Adcy1 group is linked to Prkaca/Prkacb via 3',5'-Cyclic AMP
Prkaca/Prkacb -| Pln (phosphorylation)
Pln -| Atp2a2/Atp2a3/Atp2a1
Atp2a2/Atp2a3/Atp2a1 is linked to Calcium cation (relation type not given)
Atp2b1 group (Atp2b1, Atp2b3, Atp2b4, Atp2b2) is linked to Calcium cation (relation type not given)
Stim1/Stim2 -> Orai1/Orai2/Orai3
Orai1/Orai2/Orai3 is linked to Calcium cation (relation type not given)
Sln group (Sln, Mrln, Arln, Erln) -| Atp2a2/Atp2a3/Atp2a1
The complex of Vdac1 group (Vdac1, Vdac2, Vdac3, 116099029 [VDAC1]) + Ppif + Slc25a4 group (Slc25a4, Slc25a5, Slc25a31, 116068035 [SLC25A4S], 116068749 [SLC25A4S]) is linked to Calcium cation (relation type not given)
Tnnc1/Tnnc2 is linked to Calcium cation (relation type not given)
Cacna1c group (Cacna1c, Cacna1d, Cacna1f, Cacna1s) is linked to Calcium cation (relation type not given)
Cacna1c group -> Ryr1/Ryr2/Ryr3
Ryr1/Ryr2/Ryr3 is linked to Calcium cation (relation type not given)
Cacna1b/Cacna1e/116067850 [CACNA1A] is linked to Calcium cation (relation type not given)
Cacna1g/Cacna1h/Cacna1i is linked to Calcium cation (relation type not given)
Chrna7 group (Chrna7, Grin1, Grin2a, Grin2b, Grin2c, Grin2d, Grin3a, Grin3b, P2rx1, P2rx2, P2rx3, P2rx5, P2rx6, P2rx7) is linked to Calcium cation (relation type not given)
Hrc --- Trdn
Hrc --- Atp2a2/Atp2a3/Atp2a1
Phkg1 group (Phkg1, Phkg2, Phkb, Phka1, Phka2) --- Calml4 group (Calml4, Calm1, Calm2, Calm3, 116069997 [CALM], 116081777 [CALM], 116082411 [CALM], 116102663 [CALM])
Calml4 group -> Mylk3 group (Mylk3, Mylk4, Mylk, Mylk2); Pde1b/Pde1a/Pde1c; Adcy1/Adcy3/Adcy8
Calml4 group is linked to Calcium cation (relation type not given)
Calml4 group --- Nos1/Nos2/Nos3
Ppp3cc group (Ppp3cc, Ppp3cb, Ppp3ca, Ppp3r1, Ppp3r2) --- Calml4 group
Ppp3cc group -> Nfatc1 group (Nfatc1, Nfatc2, Nfatc3, Nfatc4); Tfeb (dephosphorylation)
Camk1g group (Camk1g, Camk1d, Camk1, Camk2b, Camk2g, Camk2a, Camk2d, Camk4) --- Calml4 group
Egf group (Egf, Tgfa, Pdgfa, Pdgfb, Pdgfd, Pdgfc, Fgf1, Fgf2, Fgf20, Fgf22, Fgf18, Fgf10, Fgf17, Fgf9, Fgf7, Fgf16, Fgf6, Fgf3, Fgf4, Fgf8, Fgf19, Fgf21, Fgf23, Vegfb, Vegfc, Vegfd, Ngf, Hgf, Mst1, Gdnf, 116074720 [VEGFA]) -> Egfr group (Egfr, Erbb2, Erbb3, Erbb4, Pdgfra, Pdgfrb, Fgfr1, Fgfr2, Fgfr3, Fgfr4, Flt1, Flt4, Kdr, Ntrk2, Ntrk3, Met, Mst1r, Ret, 116093096 [NTRK1], 116094433 [NTRK1])
Egfr group -> Plcg1/Plcg2
Plcg1/Plcg2 is linked to Itpr1/Itpr2/Itpr3 via D-myo-Inositol 1,4,5-trisphosphate
Plcg1/Plcg2 is linked to Prkca/Prkcb/Prkcg via Diacylglycerol
F2r group (F2r, Bdkrb1, Bdkrb2, Chrm1, Chrm2, Chrm3, Adra1a, Adra1b, Adra1d, Hrh1, Htr2a, Htr2b, Htr2c, Agtr1, Grpr, Cckar, Cckbr, Cxcr4, Ednra, Ednrb, Ntsr1, Tacr1, Tacr2, Tacr3, Avpr1a, Avpr1b, Oxtr, Lhcgr, Ptger1, Ptger3, Ptgfr, Tbxa2r, Ptafr, Trhr, Ltb4r2, Cysltr1, Cysltr2, Grm1, Grm5, 116082258 [AGTR1], 116068158 [TRHR]) -> Gna11 group (Gna11, Gna14, Gna15, 116103624 [GNAQ])
Gna11 group -> Plcb2 group (Plcb2, Plcb1, Plcb4, Plcb3)
Plcb2 group is linked to Itpr1/Itpr2/Itpr3 via D-myo-Inositol 1,4,5-trisphosphate
Plcb2 group is linked to Prkca/Prkcb/Prkcg via Diacylglycerol
116084142 [TRAV]/116084801 [TRAV] -> Plcg1/Plcg2
Plce1 is linked to Itpr1/Itpr2/Itpr3 via D-myo-Inositol 1,4,5-trisphosphate
Plce1 is linked to Prkca/Prkcb/Prkcg via Diacylglycerol
Plce1 is linked to 3',5'-Cyclic AMP (relation type not given)
Plcz1 is linked to Itpr1/Itpr2/Itpr3 via D-myo-Inositol 1,4,5-trisphosphate
Plcz1 is linked to Prkca/Prkcb/Prkcg via Diacylglycerol
Casq1/Casq2 --- the complex of Trdn + Asph + Ryr1/Ryr2/Ryr3
Ptk2b is linked to Calcium cation (relation type not given)
Cd38 is linked to Ryr1/Ryr2/Ryr3 via Cyclic ADP-ribose
Cd38 is linked to ATP and NADH (relation type not given)
Cd38 is linked to Tpcn1/Tpcn2 via Nicotinic acid adenine dinucleotide phosphate
Tpcn1/Tpcn2 is linked to Calcium cation (relation type not given)
Sphk1 is linked to Sphingosine 1-phosphate (relation type not given)
1-Phosphatidyl-1D-myo-inositol 3,5-bisphosphate is linked to Tpcn1/Tpcn2 and Mcoln1/Mcoln2/Mcoln3 (relation type not given)
Mcoln1/Mcoln2/Mcoln3 is linked to Calcium cation (relation type not given)
Itpka/Itpkc/Itpkb is linked to Calcium cation (relation type not given)

## Genes
116067850: voltage-dependent calcium channel P/Q type alpha-1A [K04344]
116068035: solute carrier family 25 (mitochondrial adenine nucleotide translocator), member 4/5/6/31 [K05863]
P2rx2 (116068123): P2X purinoceptor 2 isoform X1 [K05216]
116068158: thyrotropin-releasing hormone receptor [K04282]
Nos1 (116068288): nitric oxide synthase, brain isoform X1 [K13240; EC 1.14.13.39]
Tpcn1 (116068318): two pore calcium channel protein 1 [K16896]
Atp2a2 (116068368): sarcoplasmic/endoplasmic reticulum calcium ATPase 2 [K05853; EC 7.2.2.10]
P2rx7 (116068374): P2X purinoceptor 7 isoform X1 [K05220]
Orai1 (116068382): calcium release-activated calcium channel protein 1 isoform X1 [K16056]
Phkg1 (116068481): phosphorylase b kinase gamma catalytic chain, skeletal muscle/heart isoform [K00871; EC 2.7.11.19]
Orai2 (116068561): protein orai-2 isoform X1 [K16057]
Pdgfa (116068639): platelet-derived growth factor subunit A isoform X1 [K04359]
116068749: solute carrier family 25 (mitochondrial adenine nucleotide translocator), member 4/5/6/31 [K05863]
Flt1 (116068780): vascular endothelial growth factor receptor 1 isoform X1 [K05096; EC 2.7.10.1]
Mcoln1 (116068831): mucolipin-1 [K04992]
Vdac3 (116069012): voltage-dependent anion-selective channel protein 3 isoform X1 [K15041]
Fgfr1 (116069056): fibroblast growth factor receptor 1 isoform X1 [K04362; EC 2.7.10.1]
Adcy1 (116069116): adenylate cyclase type 1 [K08041; EC 4.6.1.1]
Camk1g (116069176): calcium/calmodulin-dependent protein kinase type 1G [K08794; EC 2.7.11.17]
Cckar (116069211): cholecystokinin receptor type A [K04194]
Slc25a4 (116069234): ADP/ATP translocase 1 [K05863]
Camk2b (116069264): calcium/calmodulin-dependent protein kinase type II subunit beta isoform X1 [K04515; EC 2.7.11.17]
Vegfc (116069284): vascular endothelial growth factor C [K05449]
Ednra (116069603): endothelin-1 receptor isoform X1 [K04197]
Cacna1s (116069682): voltage-dependent L-type calcium channel subunit alpha-1S [K04857]
Ptger1 (116069690): prostaglandin E2 receptor EP1 subtype [K04258]
Drd5 (116069693): D(1B) dopamine receptor [K05840]
Prkaca (116069698): cAMP-dependent protein kinase catalytic subunit alpha isoform X1 [K04345; EC 2.7.11.11]
Mylk3 (116069762): myosin light chain kinase 3 isoform X1 [K00907; EC 2.7.11.18]
Phkb (116069775): phosphorylase b kinase regulatory subunit beta isoform X1 [K07190]
Adcy7 (116069817): adenylate cyclase type 7 isoform X1 [K08047; EC 4.6.1.1]
Fgfr3 (116069961): fibroblast growth factor receptor 3 isoform X1 [K05094; EC 2.7.10.1]
116069997: calmodulin-like [K02183]
116070006: 5-hydroxytryptamine receptor 5 [K04161]
Nfatc3 (116070090): nuclear factor of activated T-cells, cytoplasmic 3 isoform X1 [K17333]
Avpr1b (116070140): vasopressin V1b receptor [K04227]
Plcg2 (116070251): 1-phosphatidylinositol 4,5-bisphosphate phosphodiesterase gamma-2 isoform X1 [K05859; EC 3.1.4.11]
Cd38 (116070680): ADP-ribosyl cyclase/cyclic ADP-ribose hydrolase 1 [K01242; EC 3.2.2.6, 2.4.99.20]
Stim2 (116070881): stromal interaction molecule 2 isoform X1 [K18196]
Pdgfra (116071260): platelet-derived growth factor receptor alpha isoform X1 [K04363; EC 2.7.10.1]
Adrb3 (116071273): beta-3 adrenergic receptor [K04143]
Kdr (116071284): vascular endothelial growth factor receptor 2 [K05098; EC 2.7.10.1]
Fgf20 (116071359): fibroblast growth factor 20 [K04358]
Ppp3r1 (116071362): calcineurin subunit B type 1 isoform X1 [K06268]
Egfr (116071392): epidermal growth factor receptor [K04361; EC 2.7.10.1]
Pdgfd (116072446): platelet-derived growth factor D isoform X1 [K05450]
Plcd1 (116072648): 1-phosphatidylinositol 4,5-bisphosphate phosphodiesterase delta-1 isoform X1 [K05857; EC 3.1.4.11]
Sln (116072666): sarcolipin [K22642]
Mst1r (116072936): macrophage-stimulating protein receptor isoform X1 [K05100; EC 2.7.10.1]
Calml4 (116073523): calmodulin-like protein 4 isoform X1 [K02183]
Mst1 (116073705): hepatocyte growth factor-like protein [K23441]
Tfeb (116074538): transcription factor EB isoform X1 [K15590]
116074720: vascular endothelial growth factor A [K05448]
Tacr2 (116074834): substance-K receptor [K04223]
Adora2a (116075043): adenosine receptor A2a [K04266]
Pln (116075109): cardiac phospholamban [K05852]
Mcu (116075282): calcium uniporter protein, mitochondrial isoform X1 [K20858]
Mrln (116075521): myoregulin [K22643]
Itpr3 (116075536): inositol 1,4,5-trisphosphate receptor type 3 isoform X1 [K04960]
Gna11 (116075890): guanine nucleotide-binding protein subunit alpha-11 [K04635]
Gna15 (116075891): guanine nucleotide-binding protein subunit alpha-15 isoform X1 [K04637]
Atp2b1 (116075957): plasma membrane calcium-transporting ATPase 1 isoform X1 [K05850; EC 7.2.2.10]
Avpr1a (116076053): vasopressin V1a receptor [K04226]
Fgf22 (116076064): fibroblast growth factor 22 isoform X1 [K04358]
Pdgfb (116076069): platelet-derived growth factor subunit B isoform X1 [K17386]
Tbxa2r (116076076): thromboxane A2 receptor [K04264]
Grin3b (116076095): glutamate receptor ionotropic, NMDA 3B [K05214]
Cacna1i (116076137): voltage-dependent T-type calcium channel subunit alpha-1I isoform X1 [K04856]
Erbb3 (116076169): receptor tyrosine-protein kinase erbB-3 isoform X1 [K05084; EC 2.7.10.1]
Erln (116076700): small integral membrane protein 6 [K26468]
Plcd3 (116076727): 1-phosphatidylinositol 4,5-bisphosphate phosphodiesterase delta-3 isoform X1 [K05857; EC 3.1.4.11]
Cacna1h (116076770): voltage-dependent T-type calcium channel subunit alpha-1H isoform X1 [K04855]
Adora2b (116076778): adenosine receptor A2b [K04267]
Prkca (116076783): protein kinase C alpha type isoform X1 [K02677; EC 2.7.11.13]
Nos2 (116076938): nitric oxide synthase, inducible isoform X1 [K13241; EC 1.14.13.39]
P2rx5 (116077296): P2X purinoceptor 5 isoform X1 [K05219]
Erbb2 (116077605): receptor tyrosine-protein kinase erbB-2 isoform X1 [K05083; EC 2.7.10.1]
Atp2a3 (116077667): sarcoplasmic/endoplasmic reticulum calcium ATPase 3 isoform X1 [K05853; EC 7.2.2.10]
Grin2c (116078169): glutamate receptor ionotropic, NMDA 2C isoform X1 [K05211]
Sphk1 (116078345): sphingosine kinase 1 isoform X1 [K04718; EC 2.7.1.91]
Adra1b (116078367): alpha-1B adrenergic receptor isoform X1 [K04136]
Fgf18 (116078435): fibroblast growth factor 18 [K04358]
P2rx1 (116078513): P2X purinoceptor 1 isoform X1 [K05215]
Vdac1 (116078655): voltage-dependent anion-selective channel protein 1 [K05862]
Flt4 (116078943): vascular endothelial growth factor receptor 3 isoform X1 [K05097; EC 2.7.10.1]
Cacna1g (116079029): voltage-dependent T-type calcium channel subunit alpha-1G isoform X1 [K04854]
Adcy3 (116079663): adenylate cyclase type 3 isoform X1 [K08043; EC 4.6.1.1]
Calm1 (116079808): calmodulin-1 [K02183]
Bdkrb2 (116079827): B2 bradykinin receptor [K03916]
Slc8a3 (116079867): sodium/calcium exchanger 3 isoform X1 [K05849]
Calm2 (116079993): calmodulin-2 [K02183]
Lhcgr (116080109): lutropin-choriogonadotropic hormone receptor isoform X1 [K04248]
Bdkrb1 (116080412): B1 bradykinin receptor [K03915]
Slc8a1 (116080681): sodium/calcium exchanger 1 isoform X1 [K05849]
Pde1b (116080898): calcium/calmodulin-dependent 3',5'-cyclic nucleotide phosphodiesterase 1B isoform X1 [K13755; EC 3.1.4.17]
Ryr2 (116081429): ryanodine receptor 2 isoform X1 [K04962]
Mylk4 (116081489): myosin light chain kinase family member 4 isoform X1 [K00907; EC 2.7.11.18]
116081777: calmodulin-like protein 3 [K02183]
Camk1d (116081906): calcium/calmodulin-dependent protein kinase type 1D isoform X1 [K08794; EC 2.7.11.17]
Trhr (116081961): thyrotropin-releasing hormone receptor isoform X1 [K04282]
Adcy8 (116082049): adenylate cyclase type 8 isoform X1 [K08048; EC 4.6.1.1]
Fgfr4 (116082061): fibroblast growth factor receptor 4 isoform X1 [K05095; EC 2.7.10.1]
Ntrk2 (116082168): BDNF/NT-3 growth factors receptor isoform X1 [K04360; EC 2.7.10.1]
Hrh2 (116082246): histamine H2 receptor [K04150]
116082258: angiotensin II receptor type 1 [K04166]
Chrm3 (116082298): muscarinic acetylcholine receptor M3 [K04131]
116082411: calmodulin-4 [K02183]
Drd1 (116082435): D(1A) dopamine receptor [K04144]
Fgf10 (116083356): fibroblast growth factor 10 [K04358]
F2r (116083372): proteinase-activated receptor 1 [K03914]
Gdnf (116083531): glial cell line-derived neurotrophic factor [K05452]
Adcy2 (116083593): adenylate cyclase type 2 isoform X1 [K08042; EC 4.6.1.1]
Adcy4 (116084111): adenylate cyclase type 4 isoform X1 [K08044; EC 4.6.1.1]
Ltb4r2 (116084113): leukotriene B4 receptor 2 [K04297]
Tnnc1 (116084123): troponin C, slow skeletal and cardiac muscles [K05865]
Ppp3cc (116084124): serine/threonine-protein phosphatase 2B catalytic subunit gamma isoform isoform X1 [K04348; EC 3.1.3.16]
116084142: T cell receptor alpha chain V region [K10784]
Cysltr2 (116084172): cysteinyl leukotriene receptor 2 [K04323]
Adcy9 (116084214): adenylate cyclase type 9 isoform X1 [K08049; EC 4.6.1.1]
Cacna1d (116084337): voltage-dependent L-type calcium channel subunit alpha-1D isoform X1 [K04851]
Vdac2 (116084380): voltage-dependent anion-selective channel protein 2 [K15040]
Fgf17 (116084437): fibroblast growth factor 17 isoform X1 [K04358]
Adra1a (116084481): alpha-1A adrenergic receptor isoform X1 [K04135]
Ednrb (116084570): endothelin receptor type B [K04198]
Nfatc4 (116084618): nuclear factor of activated T-cells, cytoplasmic 4 isoform X1 [K17334]
Ppif (116084704): peptidyl-prolyl cis-trans isomerase F, mitochondrial [K09565; EC 5.2.1.8]
Fgf9 (116084719): fibroblast growth factor 9 [K04358]
Camk2g (116084777): calcium/calmodulin-dependent protein kinase type II subunit gamma isoform X1 [K04515; EC 2.7.11.17]
116084801: T cell receptor alpha chain V region [K10784]
Ppp3cb (116084832): serine/threonine-protein phosphatase 2B catalytic subunit beta isoform isoform X1 [K04348; EC 3.1.3.16]
Htr2a (116084961): 5-hydroxytryptamine receptor 2A [K04157]
Grin2a (116084963): glutamate receptor ionotropic, NMDA 2A [K05209]
Ptk2b (116085323): protein-tyrosine kinase 2-beta isoform X1 [K05871; EC 2.7.10.2]
P2rx6 (116085663): P2X purinoceptor 6 isoform X1 [K05221]
Mylk (116085852): myosin light chain kinase, smooth muscle isoform X1 [K00907; EC 2.7.11.18]
Atp2b3 (116085949): plasma membrane calcium-transporting ATPase 3 isoform X1 [K05850; EC 7.2.2.10]
Camk4 (116086957): calcium/calmodulin-dependent protein kinase type IV isoform X1 [K05869; EC 2.7.11.17]
Fgf1 (116087087): fibroblast growth factor 1 isoform X1 [K18496]
Camk2a (116087223): calcium/calmodulin-dependent protein kinase type II subunit alpha isoform X1 [K04515; EC 2.7.11.17]
Pdgfrb (116087226): platelet-derived growth factor receptor beta isoform X1 [K05089; EC 2.7.10.1]
Htr4 (116087250): 5-hydroxytryptamine receptor 4 isoform X1 [K04160]
Gnal (116087292): guanine nucleotide-binding protein G(olf) subunit alpha isoform X1 [K04633]
Phka1 (116087327): phosphorylase b kinase regulatory subunit alpha, skeletal muscle isoform isoform X1 [K07190]
Nfatc1 (116087416): nuclear factor of activated T-cells, cytoplasmic 1 isoform X1 [K04446]
Adrb2 (116087679): beta-2 adrenergic receptor [K04142]
Cysltr1 (116088031): cysteinyl leukotriene receptor 1 isoform X1 [K04322]
Asph (116088089): aspartyl/asparaginyl beta-hydroxylase isoform X1 [K00476; EC 1.14.11.16]
Erbb4 (116088530): receptor tyrosine-protein kinase erbB-4 isoform X1 [K05085; EC 2.7.10.1]
Plcd4 (116088574): 1-phosphatidylinositol 4,5-bisphosphate phosphodiesterase delta-4 [K05857; EC 3.1.4.11]
Htr2b (116088689): 5-hydroxytryptamine receptor 2B [K04157]
Htr2c (116089405): 5-hydroxytryptamine receptor 2C isoform X1 [K04157]
Cacna1b (116089786): voltage-dependent N-type calcium channel subunit alpha-1B isoform X1 [K04849]
Grin1 (116089804): glutamate receptor ionotropic, NMDA 1 isoform X1 [K05208]
Phka2 (116090205): phosphorylase b kinase regulatory subunit alpha, liver isoform isoform X1 [K07190]
Grpr (116090361): gastrin-releasing peptide receptor [K04169]
Pde1a (116090374): calcium/calmodulin-dependent 3',5'-cyclic nucleotide phosphodiesterase 1A isoform X1 [K13755; EC 3.1.4.17]
P2rx3 (116090409): P2X purinoceptor 3 isoform X1 [K05217]
Vegfd (116090438): vascular endothelial growth factor D isoform X1 [K05449]
Ryr3 (116090647): ryanodine receptor 3 isoform X1 [K04963]
Chrm5 (116090648): muscarinic acetylcholine receptor M5 [K04133]
Plcb2 (116090695): 1-phosphatidylinositol 4,5-bisphosphate phosphodiesterase beta-2 isoform X1 [K05858; EC 3.1.4.11]
Itpka (116090730): inositol-trisphosphate 3-kinase A [K00911; EC 2.7.1.127]
Fgf7 (116090856): fibroblast growth factor 7 [K04358]
Adra1d (116090966): alpha-1D adrenergic receptor isoform X1 [K04137]
Plcb1 (116090998): 1-phosphatidylinositol 4,5-bisphosphate phosphodiesterase beta-1 isoform X1 [K05858; EC 3.1.4.11]
Plcb4 (116090999): 1-phosphatidylinositol 4,5-bisphosphate phosphodiesterase beta-4 isoform X1 [K05858; EC 3.1.4.11]
Mylk2 (116091182): myosin light chain kinase 2, skeletal/cardiac muscle [K00907; EC 2.7.11.18]
Slc25a5 (116091233): ADP/ATP translocase 2 [K05863]
Plcg1 (116091317): 1-phosphatidylinositol 4,5-bisphosphate phosphodiesterase gamma-1 isoform X1 [K01116; EC 3.1.4.11]
Nfatc2 (116091445): nuclear factor of activated T-cells, cytoplasmic 2 isoform X1 [K17332]
116091495: guanine nucleotide-binding protein G(s) subunit alpha isoforms short isoform X1 [K04632]
116091496: neuroendocrine secretory protein 55 [K04632]
Tnnc2 (116092531): troponin C, skeletal muscle [K12042]
Ntsr1 (116092587): neurotensin receptor type 1 [K04211]
Pdgfc (116093026): platelet-derived growth factor C [K05450]
116093096: high affinity nerve growth factor receptor [K03176; EC 2.7.10.1]
Casq2 (116093516): calsequestrin-2 [K23445]
Ngf (116093520): beta-nerve growth factor isoform X1 [K02582]
Arln (116093731): uncharacterized protein C4orf3 homolog isoform X1 [K26467]
Camk2d (116093748): calcium/calmodulin-dependent protein kinase type II subunit delta isoform X1 [K04515; EC 2.7.11.17]
Egf (116093773): pro-epidermal growth factor [K04357]
Tacr3 (116093810): neuromedin-K receptor isoform X1 [K04224]
Ppp3ca (116093830): serine/threonine-protein phosphatase 2B catalytic subunit alpha isoform isoform X1 [K04348; EC 3.1.3.16]
Mcoln3 (116093914): mucolipin-3 [K04994]
Mcoln2 (116093915): mucolipin-2 isoform X1 [K04993]
Prkacb (116093928): cAMP-dependent protein kinase catalytic subunit beta isoform X1 [K04345; EC 2.7.11.11]
Fgf16 (116093940): fibroblast growth factor 16 [K04358]
Ptgfr (116093942): prostaglandin F2-alpha receptor [K04262]
Ptger3 (116093986): prostaglandin E2 receptor EP3 subtype isoform X1 [K04260]
116094433: high affinity nerve growth factor receptor-like [K03176; EC 2.7.10.1]
Slc25a31 (116094815): ADP/ATP translocase 4 [K05863]
Agtr1 (116094994): type-1 angiotensin II receptor [K04166]
Fgf2 (116095116): fibroblast growth factor 2 isoform X1 [K18497]
Htr6 (116095628): 5-hydroxytryptamine receptor 6 [K04162]
Grin3a (116096011): glutamate receptor ionotropic, NMDA 3A isoform X1 [K05213]
Ppp3r2 (116096012): calcineurin subunit B type 2 [K06268]
Ptafr (116096767): platelet-activating factor receptor [K04279]
Htr5a (116097430): 5-hydroxytryptamine receptor 5A [K04161]
Hgf (116097489): hepatocyte growth factor isoform X1 [K05460]
Nos3 (116097543): nitric oxide synthase, endothelial isoform X1 [K13242; EC 1.14.13.39]
Grm1 (116097763): metabotropic glutamate receptor 1 isoform X1 [K04603]
Trdn (116097895): triadin [K23449]
Fgf6 (116098343): fibroblast growth factor 6 [K04358]
Fgf23 (116098344): fibroblast growth factor 23 [K22428]
Met (116098601): hepatocyte growth factor receptor isoform X1 [K05099; EC 2.7.10.1]
Cxcr4 (116098629): C-X-C chemokine receptor type 4 isoform X1 [K04189]
Chrm2 (116098726): muscarinic acetylcholine receptor M2 [K04130]
Pde1c (116098968): calcium/calmodulin-dependent 3',5'-cyclic nucleotide phosphodiesterase 1C isoform X1 [K13755; EC 3.1.4.17]
116099029: voltage-dependent anion channel protein 1 [K05862]
Tacr1 (116099115): substance-P receptor [K04222]
Tgfa (116099176): protransforming growth factor alpha isoform X1 [K08774]
Itpr1 (116099362): inositol 1,4,5-trisphosphate receptor type 1 isoform X1 [K04958]
Oxtr (116099377): oxytocin receptor [K04229]
Atp2b4 (116099379): plasma membrane calcium-transporting ATPase 4 isoform X1 [K05850; EC 7.2.2.10]
Camk1 (116099389): calcium/calmodulin-dependent protein kinase type 1 isoform X1 [K08794; EC 2.7.11.17]
Atp2b2 (116099413): plasma membrane calcium-transporting ATPase 2 isoform X1 [K05850; EC 7.2.2.10]
Hrh1 (116099419): histamine H1 receptor isoform X1 [K04149]
Ret (116099474): proto-oncogene tyrosine-protein kinase receptor Ret [K05126; EC 2.7.10.1]
Cacna1c (116099482): voltage-dependent L-type calcium channel subunit alpha-1C isoform X1 [K04850]
Grin2b (116099710): glutamate receptor ionotropic, NMDA 2B [K05210]
Plcz1 (116099747): 1-phosphatidylinositol 4,5-bisphosphate phosphodiesterase zeta-1 isoform X1 [K05861; EC 3.1.4.11]
Itpr2 (116099798): inositol 1,4,5-trisphosphate receptor type 2 [K04959]
Fgf21 (116100498): fibroblast growth factor 21 [K22429]
Cckbr (116100789): gastrin/cholecystokinin type B receptor [K04195]
Fgf3 (116100989): fibroblast growth factor 3 [K04358]
Fgf4 (116100990): fibroblast growth factor 4 [K04358]
Fgf19 (116100991): fibroblast growth factor 19 [K22603]
Fgf8 (116101280): fibroblast growth factor 8 isoform X1 [K04358]
Prkcg (116101512): protein kinase C gamma type isoform X1 [K19663; EC 2.7.11.13]
Cacna1e (116101525): voltage-dependent R-type calcium channel subunit alpha-1E isoform X1 [K04852]
Slc8a2 (116101674): sodium/calcium exchanger 2 [K05849]
Calm3 (116101711): calmodulin-3 [K02183]
Itpkc (116101874): inositol-trisphosphate 3-kinase C [K00911; EC 2.7.1.127]
Ryr1 (116101936): ryanodine receptor 1 isoform X1 [K04961]
Hrc (116102192): sarcoplasmic reticulum histidine-rich calcium-binding protein isoform X1 [K23450]
Grin2d (116102223): glutamate receptor ionotropic, NMDA 2D isoform X1 [K05212]
Chrna7 (116102330): neuronal acetylcholine receptor subunit alpha-7 [K04809]
Ntrk3 (116102418): NT-3 growth factor receptor isoform X1 [K05101; EC 2.7.10.1]
Cacna1f (116102419): voltage-dependent L-type calcium channel subunit alpha-1F isoform X1 [K04853]
Grm5 (116102534): metabotropic glutamate receptor 5 isoform X1 [K04604]
116102663: calmodulin-like [K02183]
Stim1 (116102693): stromal interaction molecule 1 isoform X1 [K16059]
Prkcb (116102917): protein kinase C beta type isoform X1 [K19662; EC 2.7.11.13]
Atp2a1 (116102951): sarcoplasmic/endoplasmic reticulum calcium ATPase 1 [K05853; EC 7.2.2.10]
Phkg2 (116103020): phosphorylase b kinase gamma catalytic chain, liver/testis isoform isoform X1 [K00871; EC 2.7.11.19]
Orai3 (116103033): protein orai-3 [K16058]
Fgfr2 (116103077): fibroblast growth factor receptor 2 isoform X1 [K05093; EC 2.7.10.1]
Tpcn2 (116103286): two pore calcium channel protein 2 isoform X1 [K14077]
Plcb3 (116103465): 1-phosphatidylinositol 4,5-bisphosphate phosphodiesterase beta-3 [K05858; EC 3.1.4.11]
Vegfb (116103472): vascular endothelial growth factor B isoform X1 [K16858]
Chrm1 (116103504): muscarinic acetylcholine receptor M1 [K04129]
116103624: guanine nucleotide-binding protein G(q) subunit alpha [K04634]
Gna14 (116103627): guanine nucleotide-binding protein subunit alpha-14 isoform X1 [K04636]
Casq1 (116103688): calsequestrin-1 [K23468]
Htr7 (116103776): 5-hydroxytryptamine receptor 7 isoform X1 [K04163]
Plce1 (116103808): 1-phosphatidylinositol 4,5-bisphosphate phosphodiesterase epsilon-1 isoform X1 [K05860; EC 3.1.4.11]
Adrb1 (116104027): beta-1 adrenergic receptor [K04141]
Itpkb (116104656): inositol-trisphosphate 3-kinase B [K00911; EC 2.7.1.127]

## Compounds on the reference map, across all species
ATP; NADH; Calcium cation; Diacylglycerol; 3',5'-Cyclic AMP; D-myo-Inositol 1,4,5-trisphosphate; Sodium cation; Sphingosine 1-phosphate; 1-Phosphatidyl-1D-myo-inositol 3,5-bisphosphate; Cyclic ADP-ribose; Nicotinic acid adenine dinucleotide phosphate

## Related pathways
MAPK signaling pathway; Phosphatidylinositol signaling system; Apoptosis; Long-term potentiation; Long-term depression
